A KEGG organism pathway
Organism: Serratia rhizosphaerae (Prokaryotes > Bacteria > Enterobacteria > Serratia)
Genes are placed on KEGG's reference pathway by orthology. The organism may not use every step.

Reaction sequence 1
1. beta-D-Glucose 6-phosphate => D-Glucono-1,5-lactone 6-phosphate. beta-D-Glucose 6-phosphate + NADP+ <=> D-Glucono-1,5-lactone 6-phosphate + NADPH + H+ (R02736, EC 1.1.1.363, 1.1.1.49). Catalysed by glucose-6-phosphate 1-dehydrogenase: zwf (FO014_20635). Alternatively: beta-D-Glucose 6-phosphate + NAD+ <=> D-Glucono-1,5-lactone 6-phosphate + NADH + H+ (R10907, EC 1.1.1.363). Catalysed by glucose-6-phosphate 1-dehydrogenase: zwf.
2. D-Glucono-1,5-lactone 6-phosphate => 6-Phospho-D-gluconate. D-Glucono-1,5-lactone 6-phosphate + H2O <=> 6-Phospho-D-gluconate (R02035, EC 3.1.1.31). Catalysed by 6-phosphogluconolactonase: FO014_03820, FO014_12475.
3. 6-Phospho-D-gluconate => D-Ribulose 5-phosphate. 6-Phospho-D-gluconate + NADP+ <=> D-Ribulose 5-phosphate + CO2 + NADPH + H+ (R01528, EC 1.1.1.44). Catalysed by 6-phosphogluconate dehydrogenase: gndA (FO014_02460). Alternatively: 6-Phospho-D-gluconate + NAD+ <=> D-Ribulose 5-phosphate + CO2 + NADH + H+ (R10221, EC 1.1.1.343). Catalysed by 6-phosphogluconate dehydrogenase: gndA.
4. D-Ribulose 5-phosphate <=> D-Xylulose 5-phosphate (R01529, EC 5.1.3.1). Catalysed by ribulose-phosphate 3-epimerase: FO014_11390.
5. From the product of step 3: D-Ribulose 5-phosphate <=> D-Ribose 5-phosphate. D-Ribose 5-phosphate <=> D-Ribulose 5-phosphate (R01056, EC 5.3.1.6). Catalysed by ribose 5-phosphate isomerase A: rpiA (FO014_15010); ribose 5-phosphate isomerase B: rpiB (FO014_17025).
6. D-Ribose 5-phosphate + D-Xylulose 5-phosphate <=> Sedoheptulose 7-phosphate + D-Glyceraldehyde 3-phosphate. Sedoheptulose 7-phosphate + D-Glyceraldehyde 3-phosphate <=> D-Ribose 5-phosphate + D-Xylulose 5-phosphate (R01641, EC 2.2.1.1). Catalysed by transketolase: FO014_13575, FO014_13580, tkt (FO014_14965), tkt (FO014_17015), FO014_17795, FO014_17800, FO014_21570, FO014_21575.
7. Sedoheptulose 7-phosphate + D-Glyceraldehyde 3-phosphate <=> D-Erythrose 4-phosphate + D-Fructose 6-phosphate (R08575, EC 2.2.1.2). Catalysed by transaldolase: tal (FO014_06745), tal (FO014_17020).
8. D-Erythrose 4-phosphate + D-Xylulose 5-phosphate <=> D-Fructose 6-phosphate + D-Glyceraldehyde 3-phosphate. D-Fructose 6-phosphate + D-Glyceraldehyde 3-phosphate <=> D-Erythrose 4-phosphate + D-Xylulose 5-phosphate (R01067, EC 2.2.1.1). Catalysed by transketolase: FO014_13575, FO014_13580, tkt, FO014_17795, FO014_17800, FO014_21570, FO014_21575.
9. D-Fructose 6-phosphate <=> alpha-D-Glucose 6-phosphate. alpha-D-Glucose 6-phosphate <=> D-Fructose 6-phosphate (R13199, EC 5.3.1.9). Catalysed by glucose-6-phosphate isomerase: FO014_11980.
10. alpha-D-Glucose 6-phosphate <=> beta-D-Glucose 6-phosphate (R02739, EC 5.3.1.9). Catalysed by glucose-6-phosphate isomerase: FO014_11980.

Reaction sequence 2
1. beta-D-Glucose 6-phosphate => D-Glucono-1,5-lactone 6-phosphate. Reaction R02736 (zwf), as in step 1 of reaction sequence 1.
2. D-Glucono-1,5-lactone 6-phosphate => 6-Phospho-D-gluconate. Reaction R02035 (FO014_03820, FO014_12475), as in step 2 of reaction sequence 1.
3. 6-Phospho-D-gluconate => 2-Dehydro-3-deoxy-6-phospho-D-gluconate. 6-Phospho-D-gluconate <=> 2-Dehydro-3-deoxy-6-phospho-D-gluconate + H2O (R02036, EC 4.2.1.12). Catalysed by phosphogluconate dehydratase: FO014_11930.
4. 2-Dehydro-3-deoxy-6-phospho-D-gluconate <=> D-Glyceraldehyde 3-phosphate + Pyruvate (R05605, EC 4.1.2.14). Catalysed by 2-dehydro-3-deoxyphosphogluconate aldolase / (4S)-4-hydroxy-2-oxoglutarate aldolase: FO014_11925, FO014_20640.

Reaction sequence 3 (genes listed for only part of it)
1. D-Ribulose 5-phosphate + Formaldehyde <=> D-arabino-Hex-3-ulose 6-phosphate. Reaction R05338. No gene is listed for this step.
2. D-arabino-Hex-3-ulose 6-phosphate <=> D-Fructose 6-phosphate. Reaction R05339. No gene is listed for this step.
3. D-Fructose 6-phosphate => D-Fructose 1,6-bisphosphate. ATP + D-Fructose 6-phosphate <=> ADP + D-Fructose 1,6-bisphosphate (R00756, EC 2.7.1.11). Catalysed by 6-phosphofructokinase 1: pfkA (FO014_10660), FO014_21340.
4. D-Fructose 1,6-bisphosphate <=> D-Glyceraldehyde 3-phosphate. D-Fructose 1,6-bisphosphate <=> Glycerone phosphate + D-Glyceraldehyde 3-phosphate (R01068, EC 4.1.2.13). Catalysed by fructose-bisphosphate aldolase, class II: fbaA (FO014_14985), FO014_21325; fructose-bisphosphate aldolase, class I: fbaB (FO014_16700).

Further reactions
D-Ribose 5-phosphate <=> 5-Phospho-alpha-D-ribose 1-diphosphate. ATP + D-Ribose 5-phosphate <=> AMP + 5-Phospho-alpha-D-ribose 1-diphosphate (R01049, EC 2.7.6.1). Catalysed by ribose-phosphate pyrophosphokinase: FO014_11565, FO014_20375.
2-Dehydro-3-deoxy-D-gluconate => 2-Dehydro-3-deoxy-6-phospho-D-gluconate. ATP + 2-Dehydro-3-deoxy-D-gluconate <=> ADP + 2-Dehydro-3-deoxy-6-phospho-D-gluconate (R01541, EC 2.7.1.45). Catalysed by 2-dehydro-3-deoxygluconokinase: FO014_09855, FO014_10955.
D-Fructose 1,6-bisphosphate => D-Fructose 6-phosphate. D-Fructose 1,6-bisphosphate + H2O <=> D-Fructose 6-phosphate + Orthophosphate (R00762, EC 3.1.3.11). Catalysed by fructose-1,6-bisphosphatase II: glpX (FO014_10695); fructose-1,6-bisphosphatase I: FO014_08085.
alpha-D-Glucose 6-phosphate <=> beta-D-Fructose 6-phosphate (R02740, EC 5.3.1.9). Catalysed by glucose-6-phosphate isomerase: FO014_11980.
D-Gluconic acid => 6-Phospho-D-gluconate. ATP + D-Gluconic acid <=> ADP + 6-Phospho-D-gluconate (R01737, EC 2.7.1.12). Catalysed by gluconokinase: gntK (FO014_11175), gntK (FO014_11940).
D-Gluconic acid <=> 2-Keto-D-gluconic acid. D-Gluconic acid + NADP+ <=> 2-Keto-D-gluconic acid + NADPH + H+ (R01739, EC 1.1.1.215). Catalysed by glyoxylate/hydroxypyruvate/2-ketogluconate reductase: ghrB (FO014_09865).
D-Gluconic acid => 2-Keto-D-gluconic acid. D-Gluconic acid + FAD <=> 2-Keto-D-gluconic acid + FADH2 (R01741, EC 1.1.99.3). Catalysed by gluconate 2-dehydrogenase alpha chain: FO014_03120, FO014_12130, FO014_23670; gluconate 2-dehydrogenase gamma chain: FO014_03125, FO014_12135, FO014_23675; gluconate 2-dehydrogenase (acceptor) , cytochrome c subunit: FO014_20345, FO014_23665.
D-Glucose => D-Glucono-1,5-lactone. D-Glucose + Quinone <=> D-Glucono-1,5-lactone + Hydroquinone (R00305, EC 1.1.5.9). Catalysed by glucose dehydrogenase: FO014_00055.
D-Ribose <=> D-Ribose 5-phosphate. ATP + D-Ribose <=> ADP + D-Ribose 5-phosphate (R01051, EC 2.7.1.15). Catalysed by ribokinase: rbsK (FO014_10185).
alpha-D-Ribose 1-phosphate <=> D-Ribose 5-phosphate (R01057, EC 5.4.2.2, 5.4.2.7). Catalysed by phosphoglucomutase: FO014_04150; phosphopentomutase: deoB (FO014_06870).
2-Deoxy-D-ribose 1-phosphate <=> 2-Deoxy-D-ribose 5-phosphate (R02749, EC 5.4.2.7). Catalysed by phosphopentomutase: deoB.
2-Deoxy-D-ribose 5-phosphate <=> D-Glyceraldehyde 3-phosphate. 2-Deoxy-D-ribose 5-phosphate <=> D-Glyceraldehyde 3-phosphate + Acetaldehyde (R01066, EC 4.1.2.4). Catalysed by deoxyribose-phosphate aldolase: FO014_02345, deoC (FO014_06880).
Deoxyribose <=> 2-Deoxy-D-ribose 5-phosphate. 2-Deoxy-D-ribose 5-phosphate + ADP <=> Deoxyribose + ATP (R02750, EC 2.7.1.15). Catalysed by ribokinase: rbsK.
D-Glucose => D-Glucono-1,5-lactone. D-Glucose + Ubiquinone <=> D-Glucono-1,5-lactone + Ubiquinol (R06620, EC 1.1.5.2). Catalysed by quinoprotein glucose dehydrogenase: FO014_22010.
D-Ribose 1,5-bisphosphate => 5-Phospho-alpha-D-ribose 1-diphosphate. D-Ribose 1,5-bisphosphate + ATP <=> 5-Phospho-alpha-D-ribose 1-diphosphate + ADP (R06836, EC 2.7.4.23). Catalysed by ribose 1,5-bisphosphokinase: phnN (FO014_07800).

Compounds on the reference map, across all species
Pyruvate; D-Glucose; D-Fructose 6-phosphate; D-Ribose 5-phosphate; D-Glyceraldehyde 3-phosphate; 5-Phospho-alpha-D-ribose 1-diphosphate; D-Ribose; 3-Phospho-D-glycerate; D-Glucono-1,5-lactone; D-Ribulose 5-phosphate; 2-Dehydro-3-deoxy-D-gluconate; beta-D-Glucose; D-Xylulose 5-phosphate; D-Gluconic acid; D-Glycerate; D-Erythrose 4-phosphate; 6-Phospho-D-gluconate; D-Fructose 1,6-bisphosphate; D-Glyceraldehyde; alpha-D-Ribose 1-phosphate; 2-Phospho-D-glycerate; alpha-D-Glucose 6-phosphate; 2-Deoxy-D-ribose 1-phosphate; 2-Deoxy-D-ribose 5-phosphate; D-Ribose 1,5-bisphosphate; beta-D-Glucose 6-phosphate; D-Ribulose 1,5-bisphosphate; 6-Phospho-2-dehydro-D-gluconate; D-Glucono-1,5-lactone 6-phosphate; Deoxyribose; Sedoheptulose; 2-Amino-2-deoxy-D-gluconate; 2-Dehydro-3-deoxy-6-phospho-D-gluconate; Sedoheptulose 7-phosphate; D-arabino-Hex-3-ulose 6-phosphate; 2-Keto-D-gluconic acid; D-Glucosaminate-6-phosphate

Name of this pathway: Pentose phosphate pathway - Serratia rhizosphaerae
KEGG pathway srhz00030
Class: Metabolism > Carbohydrate metabolism

The pentose phosphate pathway is a process of glucose turnover that produces NADPH as reducing equivalents and pentoses as essential parts of nucleotides. There are two different phases in the pathway. One is irreversible oxidative phase in which glucose-6P is converted to ribulose-5P by oxidative decarboxylation, and NADPH is generated. The other is reversible non-oxidative phase in which phosphorylated sugars are interconverted to generate xylulose-5P, ribulose-5P, and ribose-5P. Phosphoribosyl pyrophosphate (PRPP) formed from ribose-5P is an activated compound used in the biosynthesis of histidine and purine/pyrimidine nucleotides. This pathway map also shows the Entner-Doudoroff pathway where 6-P-gluconate is dehydrated and then cleaved into pyruvate and glyceraldehyde-3P.

Modules complete in this genome
Glucuronate degradation, glucuronate => pyruvate + glyceraldehyde-3P (M00061)
Pentose phosphate pathway (Pentose phosphate cycle) (M00004)
PRPP biosynthesis, ribose-5P => PRPP (M00005)
Pentose phosphate pathway, oxidative phase, glucose-6P => ribulose-5P (M00006)
Pentose phosphate pathway, non-oxidative phase, fructose-6P => ribose-5P (M00007)
Entner-Doudoroff pathway, glucose-6P => glyceraldehyde-3P + pyruvate (M00008)

Related pathways
Glycolysis / Gluconeogenesis; Pentose and glucuronate interconversions; Galactose metabolism; Purine metabolism; Pyrimidine metabolism; Histidine metabolism; Glyoxylate and dicarboxylate metabolism; Vitamin B6 metabolism
